Organism: Mesorhizobium wenxiniae. Proteins placed by automatic annotation (unreviewed entries).

Sub-pathway: glycine from L-threonine
Step 1 of 2: L-threonine 3-dehydrogenase (EC 1.1.1.103). Genes: tdh (CIT31_31990, A0A271K7V8), tdh (CIT31_24460, A0A271KC15)
  L-threonine + NAD(+) = (2S)-2-amino-3-oxobutanoate + NADH + H(+) [RHEA:13161]
Step 2 of 2: glycine C-acetyltransferase (EC 2.3.1.29). Genes: kbl (CIT31_31995, A0A271K9I7), kbl (CIT31_24465, A0A271KD34)
  glycine + acetyl-CoA = (2S)-2-amino-3-oxobutanoate + CoA [RHEA:20736]

Pathway: L-threonine degradation via oxydo-reductase pathway (amino-acid degradation) in Mesorhizobium wenxiniae.
